Benzoate degradation - Brucella suis 1330
KEGG pathway bsi00362
Organism: Brucella suis 1330 (Prokaryotes > Bacteria > Alphaproteobacteria > Brucella)
The steps and any description are KEGG's general ones. This genome's genes are matched to them by orthology.
Class: Metabolism > Xenobiotics biodegradation and metabolism

[Reactions]
2-Oxo-2,3-dihydrofuran-5-acetate => 3-Oxoadipate. 2-Oxo-2,3-dihydrofuran-5-acetate + H2O <=> 3-Oxoadipate (R02991, EC 3.1.1.24). Catalysed by 3-oxoadipate enol-lactonase: pcaL (BS1330_II0637).
Cyclohexane-1-carboxylate => trans-4-Hydroxycyclohexanecarboxylate. Cyclohexane-1-carboxylate + 2 Reduced ferredoxin + Oxygen + 2 H+ <=> trans-4-Hydroxycyclohexanecarboxylate + 2 Oxidized ferredoxin + H2O (R13327, EC 1.14.15.40). Catalysed by 3-phenylpropionate/trans-cinnamate dioxygenase ferredoxin reductase component: BS1330_II0722; ferredoxin, 2Fe-2S: BS1330_I1022.
Catechol => 2-Hydroxymuconate semialdehyde. Catechol + Oxygen <=> 2-Hydroxymuconate semialdehyde (R00816, EC 1.13.11.2). Catalysed by catechol 2,3-dioxygenase: BS1330_I0844.
3-Oxoadipate => 3-Oxoadipyl-CoA. Succinyl-CoA + 3-Oxoadipate <=> Succinate + 3-Oxoadipyl-CoA (R02990, EC 2.8.3.6). Catalysed by 3-oxoadipate CoA-transferase, alpha subunit: pcaI (BS1330_II0632); 3-oxoadipate CoA-transferase, beta subunit: pcaJ (BS1330_II0631).
3-Oxoadipyl-CoA => Succinyl-CoA + Acetyl-CoA. Succinyl-CoA + Acetyl-CoA <=> CoA + 3-Oxoadipyl-CoA (R00829, EC 2.3.1.174). Catalysed by 3-oxoadipyl-CoA thiolase: pcaF (BS1330_II0630).
3,4-Dihydroxybenzoate => 3-Carboxy-cis,cis-muconate. 3,4-Dihydroxybenzoate + Oxygen <=> 3-Carboxy-cis,cis-muconate (R01631, EC 1.13.11.3). Catalysed by protocatechuate 3,4-dioxygenase, alpha subunit: pcaG (BS1330_II0640); protocatechuate 3,4-dioxygenase, beta subunit: pcaH (BS1330_II0639).
3-Carboxy-cis,cis-muconate => 2-Carboxy-2,5-dihydro-5-oxofuran-2-acetate. 2-Carboxy-2,5-dihydro-5-oxofuran-2-acetate <=> 3-Carboxy-cis,cis-muconate (R03307, EC 5.5.1.2). Catalysed by 3-carboxy-cis,cis-muconate cycloisomerase: BS1330_II0641.
2-Carboxy-2,5-dihydro-5-oxofuran-2-acetate <=> 2-Oxo-2,3-dihydrofuran-5-acetate. 2-Carboxy-2,5-dihydro-5-oxofuran-2-acetate <=> 2-Oxo-2,3-dihydrofuran-5-acetate + CO2 (R03470, EC 4.1.1.44). Catalysed by 4-carboxymuconolactone decarboxylase: pcaC (BS1330_II0638).
4-Hydroxybenzoate <=> 3,4-Dihydroxybenzoate. 4-Hydroxybenzoate + Oxygen + NADPH + H+ <=> 3,4-Dihydroxybenzoate + NADP+ + H2O (R01298, EC 1.14.13.2). Catalysed by p-hydroxybenzoate 3-monooxygenase: pobA (BS1330_II0635).
3-Hydroxypimeloyl-CoA => 3-Oxopimeloyl-CoA. 3-Hydroxypimeloyl-CoA + NAD+ <=> 3-Oxopimeloyl-CoA + NADH + H+ (R05305, EC 1.1.1.35). Catalysed by 3-hydroxyacyl-CoA dehydrogenase / enoyl-CoA hydratase / 3-hydroxybutyryl-CoA epimerase: fadB (BS1330_II0786).
Glutaryl-CoA => Crotonoyl-CoA. Glutaryl-CoA + Electron-transferring flavoprotein <=> Crotonoyl-CoA + Reduced electron-transferring flavoprotein + CO2 (R02488, EC 1.3.8.6). Catalysed by glutaryl-CoA dehydrogenase: BS1330_I1081.
Crotonoyl-CoA => (S)-3-Hydroxybutanoyl-CoA. (S)-3-Hydroxybutanoyl-CoA <=> Crotonoyl-CoA + H2O (R03026, EC 4.2.1.17). Catalysed by enoyl-CoA hydratase: BS1330_I2178, BS1330_II0219, BS1330_II1079; 3-hydroxyacyl-CoA dehydrogenase / enoyl-CoA hydratase / 3-hydroxybutyryl-CoA epimerase: fadB.
(S)-3-Hydroxybutanoyl-CoA => Acetoacetyl-CoA. (S)-3-Hydroxybutanoyl-CoA + NADP+ <=> Acetoacetyl-CoA + NADPH + H+ (R01976, EC 1.1.1.157). Catalysed by 3-hydroxybutyryl-CoA dehydrogenase: hbd (BS1330_I1963), BS1330_II0220, BS1330_II1078.
Acetoacetyl-CoA => Acetyl-CoA. 2 Acetyl-CoA <=> CoA + Acetoacetyl-CoA (R00238, EC 2.3.1.9). Catalysed by acetyl-CoA C-acetyltransferase: phbA-1 (BS1330_I1766), phbA-2 (BS1330_II0445), BS1330_II0787.
3-Sulfocatechol => 2-Hydroxymuconate. 3-Sulfocatechol + Oxygen + H2O <=> 2-Hydroxymuconate + Sulfite (R07795, EC 1.13.11.2). Catalysed by catechol 2,3-dioxygenase: BS1330_I0844.

[Compounds on the reference map, across all species]
Pyruvate; Acetyl-CoA; Oxaloacetate; Acetaldehyde; Catechol; Succinyl-CoA; Phenol; 4-Hydroxybenzoate; Benzoate; 2,3-Dihydroxybenzoate; 3,4-Dihydroxybenzoate; Acetoacetyl-CoA; Benzoyl-CoA; Glutaryl-CoA; Hydroquinone; 3-Hydroxybenzoate; 2-Hydroxy-2,4-pentadienoate; 2,5-Dihydroxybenzoate; 2-Hydroxymuconate semialdehyde; 3-Oxoadipate; Crotonoyl-CoA; Pimeloyl-CoA; (S)-3-Hydroxybutanoyl-CoA; 3-Carboxy-cis,cis-muconate; 2-Carboxy-2,5-dihydro-5-oxofuran-2-acetate; Benzene; Resorcinol; 2-Maleylacetate; 3-Oxoadipyl-CoA; Glutaconyl-1-CoA; cis,cis-Muconate; 2-Hydroxymuconate; 4-Methoxybenzoate; Benzene-1,2,4-triol; 4-Hydroxybenzoyl-CoA; gamma-Oxalocrotonate; 2-Oxo-2,3-dihydrofuran-5-acetate; 4-Hydroxy-2-oxopentanoate; 2-Pyrone-4,6-dicarboxylate; 3-Hydroxy-cis,cis-muconate; 4-Oxocyclohexanecarboxylate; cis-1,2-Dihydrobenzene-1,2-diol; 4-Carboxy-4-hydroxy-2-oxoadipate; (1E,3E)-4-Hydroxybuta-1,3-diene-1,2,4-tricarboxylate; trans-4-Hydroxycyclohexanecarboxylate; (1E)-4-Oxobut-1-ene-1,2,4-tricarboxylate; 3-Carboxy-2-hydroxymuconate semialdehyde; 4-Carboxy-2-hydroxymuconate semialdehyde; 3-Carboxy-2,5-dihydro-5-oxofuran-2-acetate; 2-Hydroxy-2-hydropyrone-4,6-dicarboxylate; Parapyruvate; 4-Methylene-2-oxoglutarate; (1R,6S)-1,6-Dihydroxycyclohexa-2,4-diene-1-carboxylate; Cyclohexa-1,5-diene-1-carbonyl-CoA; 2-Aminobenzenesulfonate; 3-Sulfocatechol; 3-Hydroxypimeloyl-CoA; 3-Oxopimeloyl-CoA; 6-Carboxyhex-2-enoyl-CoA; 6-Hydroxycyclohex-1-ene-1-carbonyl-CoA; Cyclohexa-2,5-diene-1-carbonyl-CoA; Cyclohexa-1,4-diene-1-carbonyl-CoA; Cyclohex-1-ene-1-carbonyl-CoA; 2-Hydroxycyclohexane-1-carbonyl-CoA; 2-Oxocyclohexane-1-carbonyl-CoA; 6-Oxocyclohex-1-ene-1-carbonyl-CoA; Cyclohexane-1-carboxylate; Cyclohexane-1-carbonyl-CoA; 5-Carboxy-2-pentenoyl-CoA; (S)-5-Oxo-2,5-dihydrofuran-2-acetate; 3,4-Didehydroadipyl-CoA; 3,4-Didehydroadipyl-CoA semialdehyde; 2,3-Epoxy-2,3-dihydrobenzoyl-CoA; 2,6-Dihydroxybenzoate; cis-4-Hydroxycyclohexane-1-carboxylate; 4-Oxocyclohex-2-ene-1-carboxylate; 4-Oxocyclohex-2,5-dienecarboxylate

[Related pathways]
Glycolysis / Gluconeogenesis; Citrate cycle (TCA cycle); Tyrosine metabolism; Phenylalanine metabolism; Chlorocyclohexane and chlorobenzene degradation; Aminobenzoate degradation; Folate biosynthesis
